Nucleotide interconversion in Citrobacter freundii ERR2221339
Subsystem of AGORA2 Citrobacter freundii ERR2221339, a genome-scale metabolic model of Citrobacter freundii ERR2221339, version 2.01. It holds 68 reactions and 47 genes.

reaction | equation | compartment | EC | gene rule | PMID
23PDE2: 2,3-Cyclic UMP 3-nucleotidohydrolase | 2,3-cyclic UMP(1-) + H2O → 3-UMP(2-) + H+ | cytosol | 3.1.4.16 | ERR2221339.contigs.RAST.CDS.615 | -
23PDE4: 2,3-Cyclic CMP 3-nucleotidohydrolase | 2,3-Cyclic CMP + H2O → 3-cmp + H+ | cytosol | 3.1.4.16 | ERR2221339.contigs.RAST.CDS.615 | -
23PDE7: 2,3-Cyclic AMP 3-nucleotidohydrolase | 2,3-Cyclic AMP + H2O → 3-AMP(2-) + H+ | cytosol | 3.1.4.16 | ERR2221339.contigs.RAST.CDS.615 | -
23PDE9: 2,3-Cyclic GMP 3-nucleotidohydrolase | 2,3-Cyclic GMP + H2O → 3-GMP + H+ | cytosol | 3.1.4.16 | ERR2221339.contigs.RAST.CDS.615 | -
ADK1: Adenylate Kinase | AMP + ATP ⇌ 2 ADP | cytosol | 2.7.4.3 | ERR2221339.contigs.RAST.CDS.2707 | -
ADK2: adenylate kinase (Inorganic triphosphate) | AMP + triphosphate(5-) ⇌ ADP + Diphosphate | cytosol | 2.7.4.3 | ERR2221339.contigs.RAST.CDS.2707 | -
ADNCYC: Adenylate Cyclase | ATP → 3,5-cyclic AMP(1-) + Diphosphate | cytosol | 4.6.1.1 | (ERR2221339.contigs.RAST.CDS.2103 or ERR2221339.contigs.RAST.CDS.142) or (ERR2221339.contigs.RAST.CDS.2103 or ERR2221339.contigs.RAST.CDS.142) | -
ADPRDP: ADPribose Diphosphatase | ADPribose + H2O → AMP + 2 H+ + alpha-D-Ribose 5-phosphate | cytosol | 3.6.1.13 | ERR2221339.contigs.RAST.CDS.2087 | -
AMPN: AMP nucleosidase | AMP + H2O → Adenine + alpha-D-Ribose 5-phosphate | cytosol | 3.2.2.4 | ERR2221339.contigs.RAST.CDS.3484 | -
ADD: adenine deaminase | Adenine + H2O + H+ → Hypoxanthine + Ammonium | cytosol | 3.5.4.2 | ERR2221339.contigs.RAST.CDS.3846 | -
PUNP1: Purine-Nucleoside Phosphorylase (Adenosine) | Adenosine + phosphate ⇌ Adenine + alpha-D-Ribose 1-phosphate | cytosol | 2.4.2.1 | (ERR2221339.contigs.RAST.CDS.1531 or ERR2221339.contigs.RAST.CDS.4053) or (ERR2221339.contigs.RAST.CDS.3109 or ERR2221339.contigs.RAST.CDS.2344) | -
PUNP7: Purine-Nucleoside Phosphorylase (Xanthosine) | phosphate + xanthosine ⇌ alpha-D-Ribose 1-phosphate + Xanthine | cytosol | 2.4.2.-, 2.4.2.1 | (ERR2221339.contigs.RAST.CDS.1531 or ERR2221339.contigs.RAST.CDS.4053) or (ERR2221339.contigs.RAST.CDS.2344 or ERR2221339.contigs.RAST.CDS.3109) | -
AP4AH: Ap4A hydrolase | P(1),P(4)-bis(5-adenosyl) tetraphosphate(4-) + H2O → 2 ADP + 2 H+ | cytosol | 3.6.1.41 | ERR2221339.contigs.RAST.CDS.4119 | -
BPNT: 3, 5-Bisphosphate Nucleotidase | H2O + adenosine 3,5-bismonophosphate(4-) → AMP + phosphate | cytosol | 3.1.3.7, 3.1.3.97 | ERR2221339.contigs.RAST.CDS.614 | -
CYTDK1: ATPcytidine 5-Phosphotransferase | ATP + Cytidine → ADP + CMP + H+ | cytosol | 2.7.1.213, 2.7.1.48 | ERR2221339.contigs.RAST.CDS.3730 | -
CYTDK2: cytidine kinase (GTP) | Cytidine + GTP → CMP + GDP + H+ | cytosol | 2.7.1.213, 2.7.1.48 | ERR2221339.contigs.RAST.CDS.3730 | -
CYTK1: Cytidylate Kinase (CMP) | ATP + CMP ⇌ ADP + CDP | cytosol | 2.7.4.14, 2.7.4.25 | ERR2221339.contigs.RAST.CDS.3604 | -
NDPK3: Nucleoside-Diphosphate Kinase (ATP:CDP) | ATP + CDP ⇌ ADP + CTP | cytosol | 2.7.4.6 | ERR2221339.contigs.RAST.CDS.3014 | -
DCTPD2: dCTP deaminase | CTP + H2O + H+ → Ammonium + UTP | cytosol | 3.5.4.13 | ERR2221339.contigs.RAST.CDS.3731 | -
CTPS1: CTP Synthase (NH3) | ATP + Ammonium + UTP → ADP + CTP + 2 H+ + phosphate | cytosol | 6.3.4.2 | ERR2221339.contigs.RAST.CDS.2466 or ERR2221339.contigs.RAST.CDS.927 | -
RNTR3: ribonucleoside-triphosphate reductase (CTP) | CTP + Reduced thioredoxin → dCTP + H2O + Oxidized thioredoxin | cytosol | 1.17.4.2 | ERR2221339.contigs.RAST.CDS.3891 | -
DCTPD: dCTP deaminase | dCTP + H2O + H+ → dUTP + Ammonium | cytosol | 3.5.4.13 | ERR2221339.contigs.RAST.CDS.3731 | -
NDPK6: Nucleoside-Diphosphate Kinase (ATP:dUDP) | ATP + dUDP ⇌ ADP + dUTP | cytosol | 2.7.4.6 | ERR2221339.contigs.RAST.CDS.3014 | -
NDPK7: Nucleoside-Diphosphate Kinase (ATP:dCDP) | ATP + dCDP ⇌ ADP + dCTP | cytosol | 2.7.4.6 | ERR2221339.contigs.RAST.CDS.3014 | -
CYTDK4: UTPcytidine 5-phosphotransferase | Cytidine + UTP → CMP + H+ + UDP | cytosol | 2.7.1.48 | ERR2221339.contigs.RAST.CDS.3730 | -
NDPK2: Nucleoside-Diphosphate Kinase (ATP:UDP) | ATP + UDP ⇌ ADP + UTP | cytosol | 2.7.4.6 | ERR2221339.contigs.RAST.CDS.3014 | -
RNTR4: ribonucleoside-triphosphate reductase (UTP) | Reduced thioredoxin + UTP → dUTP + H2O + Oxidized thioredoxin | cytosol | 1.17.4.2 | ERR2221339.contigs.RAST.CDS.3891 | -
RNDR3: Ribonucleoside-Diphosphate Reductase (CDP) | CDP + Reduced thioredoxin → dCDP + H2O + Oxidized thioredoxin | cytosol | 1.17.4.1 | ERR2221339.contigs.RAST.CDS.3285 or (ERR2221339.contigs.RAST.CDS.580 and ERR2221339.contigs.RAST.CDS.582 and ERR2221339.contigs.RAST.CDS.581) or ERR2221339.contigs.RAST.CDS.3286 | -
CYTK2: Cytidylate Kinase (dCMP) | ATP + dCMP ⇌ ADP + dCDP | cytosol | 2.7.4.13, 2.7.4.14, 2.7.4.25 | ERR2221339.contigs.RAST.CDS.3604 | -
DGK1: Deoxyguanylate Kinase (dGMP:ATP) | ATP + dGMP ⇌ ADP + dGDP | cytosol | 2.7.4.12, 2.7.4.13, 2.7.4.8 | ERR2221339.contigs.RAST.CDS.1911 or ERR2221339.contigs.RAST.CDS.69 | -
NDPK5: Nucleoside-Diphosphate Kinase (ATP:dGDP) | ATP + dGDP ⇌ ADP + dGTP | cytosol | 2.7.4.6 | ERR2221339.contigs.RAST.CDS.3014 | -
DURIK1: Deoxyuridine Kinase (ATP:Deoxyuridine) | ATP + Deoxyuridine → ADP + dUMP + H+ | cytosol | 2.7.1.145, 2.7.1.21 | ERR2221339.contigs.RAST.CDS.4547 | -
TMDS: Thymidylate Synthase | dUMP + 5,10-Methylenetetrahydrofolate → 7,8-Dihydrofolate + dTMP | cytosol | 2.1.1.45 | ERR2221339.contigs.RAST.CDS.2514 | -
DTMPK: DTMP Kinase | ATP + dTMP → ADP + dTDP | cytosol | 2.7.4.12, 2.7.4.13, 2.7.4.9 | ERR2221339.contigs.RAST.CDS.3479 | -
NDPK4: Nucleoside-Diphosphate Kinase (ATP:dTDP) | ATP + dTDP ⇌ ADP + dTTP | cytosol | 2.7.4.6 | ERR2221339.contigs.RAST.CDS.3014 | -
DURIPP: Deoxyuridine Phosphorylase | Deoxyuridine + phosphate ⇌ 2-Deoxy-D-ribose 1-phosphate + uracil | cytosol | 2.4.2.1, 2.4.2.2, 2.4.2.3, 2.4.2.4 | ERR2221339.contigs.RAST.CDS.4053 or ERR2221339.contigs.RAST.CDS.1531 | -
GTPDPDP: guanosine-5-triphosphate,3-diphosphate diphosphatase | Guanosine 3-diphosphate 5-triphosphate + H2O → H+ + phosphate + Guanosine 3,5-bis(diphosphate) | cytosol | 3.6.1.40 | ERR2221339.contigs.RAST.CDS.164 | -
PPGPPDP: guanosine-3,5-bis(diphosphate) 3-diphosphatase | H2O + Guanosine 3,5-bis(diphosphate) → GDP + Diphosphate | cytosol | 3.1.7.2 | ERR2221339.contigs.RAST.CDS.1913 or ERR2221339.contigs.RAST.CDS.2468 | -
INSH: Inosine hydrolase | H2O + Inosine → Hypoxanthine + D-ribose | cytosol | 3.2.2.8 | ERR2221339.contigs.RAST.CDS.4098 | -
NDPK1: Nucleoside-Diphosphate Kinase (ATP:GDP) | ATP + GDP ⇌ ADP + GTP | cytosol | 2.7.4.6 | ERR2221339.contigs.RAST.CDS.3014 | -
NTD6: 5-Nucleotidase (dAMP) | dAMP(2-) + H2O → 2-deoxyadenosine + phosphate | cytosol | 3.1.3.5, 3.1.3.89 | ERR2221339.contigs.RAST.CDS.708 or ERR2221339.contigs.RAST.CDS.3489 or ERR2221339.contigs.RAST.CDS.2701 or ERR2221339.contigs.RAST.CDS.3487 or ERR2221339.contigs.RAST.CDS.3490 | -
DADA: Deoxyadenosine Deaminase | 2-deoxyadenosine + H2O + H+ → Deoxyinosine + Ammonium | cytosol | 3.5.4.4 | ERR2221339.contigs.RAST.CDS.1584 | -
NTD7: 5-Nucleotidase (AMP) | AMP + H2O → Adenosine + phosphate | cytosol | 3.1.3.5 | ERR2221339.contigs.RAST.CDS.3490 or ERR2221339.contigs.RAST.CDS.3487 or ERR2221339.contigs.RAST.CDS.2701 or ERR2221339.contigs.RAST.CDS.3489 or ERR2221339.contigs.RAST.CDS.708 | -
NTD8: 5-Nucleotidase (dGMP) | dGMP + H2O → Deoxyguanosine + phosphate | cytosol | 3.1.3.5, 3.1.3.89 | ERR2221339.contigs.RAST.CDS.3489 or ERR2221339.contigs.RAST.CDS.708 or ERR2221339.contigs.RAST.CDS.2701 or ERR2221339.contigs.RAST.CDS.3487 or ERR2221339.contigs.RAST.CDS.3490 | -
RNDR1: Ribonucleoside-Diphosphate Reductase (ADP) | ADP + Reduced thioredoxin → dADP + H2O + Oxidized thioredoxin | cytosol | 1.17.4.1 | ERR2221339.contigs.RAST.CDS.3285 or (ERR2221339.contigs.RAST.CDS.581 and ERR2221339.contigs.RAST.CDS.582 and ERR2221339.contigs.RAST.CDS.580) or ERR2221339.contigs.RAST.CDS.3286 | -
GK2: guanylate kinase (GMPdATP) | dATP + GMP ⇌ dADP + GDP | cytosol | 2.7.4.8 | ERR2221339.contigs.RAST.CDS.1911 or ERR2221339.contigs.RAST.CDS.69 | -
NDPK8: Nucleoside-Diphosphate Kinase (ATP:dADP) | ATP + dADP ⇌ ADP + dATP | cytosol | 2.7.4.6 | ERR2221339.contigs.RAST.CDS.3014 | -
r0345: ATP:AMP Phosphotransferase Ec:2.7.4.11 | ATP + dAMP(2-) ⇌ ADP + dADP | cytosol | 2.7.4.11 | ERR2221339.contigs.RAST.CDS.2707 | -
RNDR2: Ribonucleoside-Diphosphate Reductase (GDP) | GDP + Reduced thioredoxin → dGDP + H2O + Oxidized thioredoxin | cytosol | 1.17.4.1 | ERR2221339.contigs.RAST.CDS.3285 or (ERR2221339.contigs.RAST.CDS.581 and ERR2221339.contigs.RAST.CDS.580 and ERR2221339.contigs.RAST.CDS.582) or ERR2221339.contigs.RAST.CDS.3286 | -
RNDR4: Ribonucleoside-Diphosphate Reductase (UDP) | Reduced thioredoxin + UDP → dUDP + H2O + Oxidized thioredoxin | cytosol | 1.17.4.1 | ERR2221339.contigs.RAST.CDS.3285 or (ERR2221339.contigs.RAST.CDS.580 and ERR2221339.contigs.RAST.CDS.582 and ERR2221339.contigs.RAST.CDS.581) or ERR2221339.contigs.RAST.CDS.3286 | -
RNTR1: ribonucleoside-triphosphate reductase (ATP) | ATP + Reduced thioredoxin → dATP + H2O + Oxidized thioredoxin | cytosol | 1.17.4.2 | ERR2221339.contigs.RAST.CDS.3891 | -
RNTR2: ribonucleoside-triphosphate reductase (GTP) | GTP + Reduced thioredoxin → dGTP + H2O + Oxidized thioredoxin | cytosol | 1.17.4.2 | ERR2221339.contigs.RAST.CDS.3891 | -
SADT: Sulfate Adenylyltransferase | ATP + H+ + sulfate → 5-adenylyl sulfate(2-) + Diphosphate | cytosol | 2.7.7.4 | ERR2221339.contigs.RAST.CDS.2457 or ERR2221339.contigs.RAST.CDS.2456 | -
ADSK: Adenylyl-Sulfate Kinase | 5-adenylyl sulfate(2-) + ATP → ADP + H+ + Phosphoadenosine phosphosulfate | cytosol | 2.7.1.25 | ERR2221339.contigs.RAST.CDS.2455 | -
TMDK1: Thymidine Kinase (ATP:Thymidine) | ATP + Thymidine → ADP + dTMP + H+ | cytosol | 2.7.1.145, 2.7.1.21 | ERR2221339.contigs.RAST.CDS.4547 | -
UMPK: UMP Kinase | ATP + UMP ⇌ ADP + UDP | cytosol | 2.7.4.14, 2.7.4.22, 2.7.4.4 | - | -
ADSS: Adenylosuccinate Synthase | L-aspartate + GTP + IMP → N6-(1,2-Dicarboxyethyl)-AMP + GDP + 2 H+ + phosphate | cytosol | 6.3.4.4 | ERR2221339.contigs.RAST.CDS.647 | -
CYTDK3: ITPcytidine 5-phosphotransferase | Cytidine + ITP(3-) → CMP + H+ + IDP(3-) | cytosol | 2.7.4.14 | ERR2221339.contigs.RAST.CDS.3604 | -
NDPK9: Nucleoside-Diphosphate Kinase (ATP:IDP) | ATP + IDP(3-) ⇌ ADP + ITP(3-) | cytosol | 2.7.4.6 | ERR2221339.contigs.RAST.CDS.3014 | -
GK1: Guanylate Kinase (GMP:ATP) | ATP + GMP ⇌ ADP + GDP | cytosol | 2.7.4.8 | ERR2221339.contigs.RAST.CDS.69 or ERR2221339.contigs.RAST.CDS.1911 | -
GMPR: GMP Reductase | GMP + 2 H+ + NADPH → IMP + NADP+ + Ammonium | cytosol | 1.7.1.7 | ERR2221339.contigs.RAST.CDS.4172 | -
IMPD: IMP Dehydrogenase | H2O + IMP + NAD+ → H+ + NADH + Xanthosine 5-phosphate | cytosol | 1.1.1.205 | ERR2221339.contigs.RAST.CDS.3026 | -
GMPS2: GMP Synthase | ATP + L-glutamine + H2O + Xanthosine 5-phosphate → AMP + L-glutamate + GMP + 2 H+ + Diphosphate | cytosol | 6.3.5.2 | - | -
NTD9: 5-Nucleotidase (GMP) | GMP + H2O → Guanosine + phosphate | cytosol | 3.1.3.5 | ERR2221339.contigs.RAST.CDS.3487 or ERR2221339.contigs.RAST.CDS.3490 or ERR2221339.contigs.RAST.CDS.3489 or ERR2221339.contigs.RAST.CDS.708 or ERR2221339.contigs.RAST.CDS.2701 | -
GNNUC: Guanosine ribohydrolase | Guanosine + H2O → Guanine + D-ribose | cytosol | 3.2.2.1 | ERR2221339.contigs.RAST.CDS.4098 | -
GSNK: guanosine kinase | ATP + Guanosine → ADP + GMP + H+ | cytosol | 2.7.1.73 | ERR2221339.contigs.RAST.CDS.2704 | -
NTD10: 5-Nucleotidase (XMP) | H2O + Xanthosine 5-phosphate → phosphate + xanthosine | cytosol | 3.1.3.5 | ERR2221339.contigs.RAST.CDS.2701 or ERR2221339.contigs.RAST.CDS.3489 or ERR2221339.contigs.RAST.CDS.708 or ERR2221339.contigs.RAST.CDS.3490 or ERR2221339.contigs.RAST.CDS.3487 | -
XTSNH: Xanthosine hydrolase | H2O + xanthosine → D-ribose + Xanthine | cytosol | 3.2.2.8 | ERR2221339.contigs.RAST.CDS.4098 | -

Genes: ERR2221339.contigs.RAST.CDS.615, ERR2221339.contigs.RAST.CDS.3846, ERR2221339.contigs.RAST.CDS.2707, ERR2221339.contigs.RAST.CDS.2103, ERR2221339.contigs.RAST.CDS.142, ERR2221339.contigs.RAST.CDS.2087, ERR2221339.contigs.RAST.CDS.2455, ERR2221339.contigs.RAST.CDS.647, ERR2221339.contigs.RAST.CDS.3484, ERR2221339.contigs.RAST.CDS.4119, ERR2221339.contigs.RAST.CDS.614, ERR2221339.contigs.RAST.CDS.2466, ERR2221339.contigs.RAST.CDS.927, ERR2221339.contigs.RAST.CDS.3730, ERR2221339.contigs.RAST.CDS.3604, ERR2221339.contigs.RAST.CDS.1584, ERR2221339.contigs.RAST.CDS.3731, ERR2221339.contigs.RAST.CDS.1911, ERR2221339.contigs.RAST.CDS.69, ERR2221339.contigs.RAST.CDS.3479, ERR2221339.contigs.RAST.CDS.4547, ERR2221339.contigs.RAST.CDS.4053, ERR2221339.contigs.RAST.CDS.1531, ERR2221339.contigs.RAST.CDS.4172, ERR2221339.contigs.RAST.CDS.4098, ERR2221339.contigs.RAST.CDS.2704, ERR2221339.contigs.RAST.CDS.164, ERR2221339.contigs.RAST.CDS.3026, ERR2221339.contigs.RAST.CDS.3014, ERR2221339.contigs.RAST.CDS.2701, ERR2221339.contigs.RAST.CDS.3489, ERR2221339.contigs.RAST.CDS.708, ERR2221339.contigs.RAST.CDS.3490, ERR2221339.contigs.RAST.CDS.3487, ERR2221339.contigs.RAST.CDS.1913, ERR2221339.contigs.RAST.CDS.2468, ERR2221339.contigs.RAST.CDS.3109, ERR2221339.contigs.RAST.CDS.2344, ERR2221339.contigs.RAST.CDS.3285, ERR2221339.contigs.RAST.CDS.581, ERR2221339.contigs.RAST.CDS.582, ERR2221339.contigs.RAST.CDS.580, ERR2221339.contigs.RAST.CDS.3286, ERR2221339.contigs.RAST.CDS.3891, ERR2221339.contigs.RAST.CDS.2457, ERR2221339.contigs.RAST.CDS.2456, ERR2221339.contigs.RAST.CDS.2514